Histidine metabolism in Nostoc sp. PCC 7120 = FACHB-418
Subsystem of KBase model GCF_000009705.1, a genome-scale metabolic model of Nostoc sp. PCC 7120 = FACHB-418. It holds 11 reactions and 14 genes.
The model file names no subsystems; reactions are grouped by the subsystem or pathway that their identifiers have in BiGG, VMH, KEGG or MetaCyc, so a group may be only a fragment of its pathway.

1. 5-Amino-2-oxopentanoate:2-oxoglutarate aminotransferase, EC 2.6.1.9
   2-Oxoglutarate + L-histidinol-phosphate ⇌ L-Glutamate + imidazole acetol-phosphate  (cytosol)
   Genes: PCC7120DELTA_RS26420 and PCC7120DELTA_RS12300

2. 1-(5-phospho-D-ribosyl)-ATP:diphosphate phospho-alpha-D-ribosyl-transferase, EC 2.4.2.17
   ATP + PRPP → PPi + H+ + Phosphoribosyl-ATP  (cytosol)
   Genes: PCC7120DELTA_RS11610 or PCC7120DELTA_RS16335

3. Phosphoribosyl-ATP pyrophosphohydrolase, EC 3.6.1.31
   H2O + Phosphoribosyl-ATP → PPi + 2 H+ + Phosphoribosyl-AMP  (cytosol)
   Genes: PCC7120DELTA_RS18075

4. 1-(5-phospho-D-ribosyl)-AMP 1,6-hydrolase, EC 3.5.4.19
   H2O + Phosphoribosyl-AMP ⇌ phosphoribosylformiminoaicar-phosphate  (cytosol)
   Genes: PCC7120DELTA_RS18075

5. N-(5'-Phospho-D-ribosylformimino)-5-amino-1- (5''-phospho-D-ribosyl)-4-imidazolecarboxamide ketol-isomerase, EC 5.3.1.16
   H+ + phosphoribosylformiminoaicar-phosphate ⇌ phosphoribulosylformimino-AICAR-phosphate  (cytosol)
   Genes: PCC7120DELTA_RS24180

6. Imidazole-glycerol-3-phosphate synthase, EC 2.4.2.-, 4.1.3.-, 4.3.2.10
   L-Glutamine + phosphoribulosylformimino-AICAR-phosphate → L-Glutamate + 2 H+ + D-erythro-imidazol-glycerol-phosphate + AICAR  (cytosol)
   Genes: PCC7120DELTA_RS08675 and PCC7120DELTA_RS16240

7. D-erythro-1-(Imidazol-4-yl)glycerol 3-phosphate hydro-lyase, EC 4.2.1.19
   D-erythro-imidazol-glycerol-phosphate → H2O + imidazole acetol-phosphate  (cytosol)
   Genes: PCC7120DELTA_RS23625

8. L-Histidinol-phosphate phosphohydrolase, EC 3.1.3.15
   H2O + L-histidinol-phosphate → Phosphate + L-Histidinol  (cytosol)
   Genes: PCC7120DELTA_RS23960

9. L-Histidinol:NAD+ oxidoreductase, EC 1.1.1.23
   NAD + L-Histidinol ⇌ NADH + H+ + L-Histidinal  (cytosol)
   Genes: PCC7120DELTA_RS17040 and PCC7120DELTA_RS09760

10. L-Histidinal:NAD+ oxidoreductase, EC 1.1.1.23
   H2O + NAD + L-Histidinal → NADH + 2 H+ + L-Histidine  (cytosol)
   Genes: PCC7120DELTA_RS17040 and PCC7120DELTA_RS09760

11. Imidazole acetaldehyde:NAD+ oxidoreductase, EC 1.2.1.3
   H2O + NAD + Imidazole acetaldehyde → NADH + 2 H+ + 4-Imidazoleacetate  (cytosol)
   Genes: PCC7120DELTA_RS26700 and PCC7120DELTA_RS20085

Genes: PCC7120DELTA_RS26420, PCC7120DELTA_RS12300, PCC7120DELTA_RS11610, PCC7120DELTA_RS16335, PCC7120DELTA_RS23960, PCC7120DELTA_RS17040, PCC7120DELTA_RS09760, PCC7120DELTA_RS18075, PCC7120DELTA_RS24180, PCC7120DELTA_RS08675, PCC7120DELTA_RS16240, PCC7120DELTA_RS26700, PCC7120DELTA_RS20085, PCC7120DELTA_RS23625